FAD biosynthesis in Gossypium trilobum

Class: Cofactor biosynthesis. Proteins placed by automatic annotation (unreviewed entries).

Other members. Genes: Gotri_002891 (A0A7J9F9Q0)
